Fe-Mo cofactor biosynthesis in Rhabdobacter roseus

Class: Cofactor biosynthesis. Proteins placed by automatic annotation (unreviewed entries).

Other members. Genes: HNQ92_005352 (A0A840U528)
